One subsystem of KBase model GCF_000524555.1, a genome-scale metabolic model of Mesomycoplasma bovoculi M165/69: 6 reactions.
The model file names no subsystems; reactions are grouped by the subsystem or pathway that their identifiers have in BiGG, VMH, KEGG or MetaCyc, so a group may be only a fragment of its pathway.

reaction | equation | compartment | EC | gene rule | PMID
L-Glutamate:NAD+ oxidoreductase (deaminating) | NADH + NH3 + 2-Oxoglutarate + H+ -> H2O + NAD + L-Glutamate | cytosol | 1.4.1.2, 1.4.1.3, 1.4.1.4 | - | -
(S)-1-pyrroline-5-carboxylate:NAD+ oxidoreductase | NADH + L-Glutamate + H+ -> 2 H2O + NAD + 1-Pyrroline-5-carboxylate | cytosol | 1.5.1.12 | - | -
Succinate-semialdehyde:NAD+ oxidoreductase | NADH + Succinate + 2 H+ -> H2O + NAD + 4-Oxobutanoate | cytosol | 1.2.1.16, 1.2.1.24 | - | -
L-Alanine:NAD+ oxidoreductase (deaminating) | NADH + NH3 + Pyruvate + H+ -> H2O + NAD + L-Alanine | cytosol | 1.4.1.1 | - | -
L-aspartate 4-carboxy-lyase (L-alanine-forming) | CO2 + L-Alanine -> L-Aspartate + H+ | cytosol | 4.1.1.12 | - | -
N-Carbamoyl-L-aspartate amidohydrolase | CO2 + NH3 + L-Aspartate -> H2O + 2 H+ + N-Carbamoyl-L-aspartate | cytosol | 3.5.1.7 | - | -

Subsystem: Alanine, aspartate and glutamate metabolism